L-arabinan degradation in Dyadobacter fermentans DSM 18053

Class: Glycan metabolism. Proteins placed by automatic annotation (unreviewed entries).

Other members. Genes: Dfer_4284 (C6W131)
